RNA processing > RNA surveillance > mRNA deadenylation-dependent decay > mRNA deadenylation
Eucalyptus grandis, MapMan bin assignment (PLAZA 5.0)

Identifier: 16.4.2.1
Parent bin: RNA processing > RNA surveillance > mRNA deadenylation-dependent decay
Child terms with annotated genes: RNA processing > RNA surveillance > mRNA deadenylation-dependent decay > mRNA deadenylation > poly(A)-specific ribonuclease (PARN) (1); RNA processing > RNA surveillance > mRNA deadenylation-dependent decay > mRNA deadenylation > CCR4-NOT complex (9)

RNA processing > RNA surveillance > mRNA deadenylation-dependent decay > mRNA deadenylation > poly(A)-specific ribonuclease (PARN) (1):
LOC104449117

RNA processing > RNA surveillance > mRNA deadenylation-dependent decay > mRNA deadenylation > CCR4-NOT complex (9):
- LOC104421334 (probable CCR4-associated factor 1 homolog 11)
- LOC104422534 (probable NOT transcription complex subunit VIP2)
- LOC104422543 (uncharacterized LOC104422543)
- LOC104425511 (carbon catabolite repressor protein 4 homolog 1)
- LOC104432833 (uncharacterized LOC104432833)
- LOC104433950 (probable CCR4-associated factor 1 homolog 11)
- LOC104442756 (general negative regulator of transcription subunit 3)
- LOC104444451 (CCR4-NOT transcription complex subunit 1)
- LOC104446230 (carbon catabolite repressor protein 4 homolog 1)
